A KEGG organism pathway
Organism: Methanococcoides orientis (Prokaryotes > Archaea > Methanobacteriota > Methanococcoides)
Projected from a reference pathway through KEGG orthologs, so not all of it need apply to this organism.

## Genes
J7W08_02025: rRNA maturation protein [K14561]
J7W08_09330: rRNA biogenesis protein [K14564]
J7W08_08390: RNA-protein complex protein Nop10 [K11130]
J7W08_07565: hypothetical protein [K03685; EC 3.1.26.3]
J7W08_01005: ribonuclease P protein component 1 [K03538; EC 3.1.26.5]
J7W08_01985: ribonuclease P [K03537; EC 3.1.26.5]
J7W08_01980: ribonuclease P protein component 3 [K03539; EC 3.1.26.5]
J7W08_10650: NOG1 family protein [K06943]
J7W08_03360: NMD protein affecting ribosome stability and mRNA decay [K07562]
J7W08_01600: translation initiation factor IF-6 [K03264]
J7W08_01995: ribosome assembly factor SBDS [K14574]
J7W08_00585: adenylate kinase family protein [K18532; EC 2.7.4.3]
J7W08_05995: serine protein kinase RIO [K07178; EC 2.7.11.1]
J7W08_01660: serine/threonine protein kinase [K07179; EC 2.7.11.1]

This pathway is Ribosome biogenesis in eukaryotes - Methanococcoides orientis.
KEGG pathway melo03008
Class: Genetic Information Processing > Translation
